Organism: Oryza sativa Japonica Group
Source: MapMan bin assignment (MapMan store resource 541)

Genes assigned to this bin (1):
- LOC4334220 (serine/threonine-protein kinase Aurora-3)

MapMan bin: Cell division > cell cycle organisation > chromosome segregation > centromere assembly and maintenance > chromosome passenger complex (CPC) > kinase component beta-AURORA
Identifier: 13.2.3.2.1.1
Parent bin: Cell division > cell cycle organisation > chromosome segregation > centromere assembly and maintenance > chromosome passenger complex (CPC)
